# ABC transporters - Pyrobaculum arsenaticum
KEGG pathway pas02010
Organism: Pyrobaculum arsenaticum (Prokaryotes > Archaea > Thermoproteota > Pyrobaculum)
Derived from the reference map by orthology, which does not show that the pathway is active here.
Class: Environmental Information Processing > Membrane transport

The ATP-binding cassette (ABC) transporters form one of the largest known protein families, and are widespread in bacteria, archaea, and eukaryotes. They couple ATP hydrolysis to active transport of a wide variety of substrates such as ions, sugars, lipids, sterols, peptides, proteins, and drugs. The structure of a prokaryotic ABC transporter usually consists of three components; typically two integral membrane proteins each having six transmembrane segments, two peripheral proteins that bind and hydrolyze ATP, and a periplasmic (or lipoprotein) substrate-binding protein. Many of the genes for the three components form operons as in fact observed in many bacterial and archaeal genomes. On the other hand, in a typical eukaryotic ABC transporter, the membrane spanning protein and the ATP-binding protein are fused, forming a multi-domain protein with the membrane-spanning domain (MSD) and the nucleotide-binding domain (NBD).

## Interactions and regulation (reference wiring, genes placed by orthology)
* Key: -> activation, -| inhibition, => induced expression, =| repressed expression, --- binding, -+- dissociation, ..> indirect effect, -/- lost interaction, ... state change.
* Orthophosphate is linked to the complex of Pars_0445 [pstB] + Pars_0444 [pstA] + Pars_0443 [pstC] + Pars_0442 [pstS] (relation type not given)
* Molybdate/Tungstate is linked to the complex of Pars_1507 [wtpC] + Pars_1508 [wtpB] + Pars_1509 [wtpA] (relation type not given)
* Tungstate is linked to the complex of Pars_0643 [tupC] + Pars_0644 [tupB] + Pars_0645 [tupA] (relation type not given)
* Spermidine/Putrescine is linked to the complex of Pars_0974 [potA] + Pars_0975 [potB] + Pars_0976 [potC] + Pars_0149 [potD] (relation type not given)
* Thiamine is linked to the complex of Pars_2142 [thiQ] + Pars_2141 [thiP] + Pars_2140 [thiB] (relation type not given)
* Fe3+ is linked to the complex of Pars_1170 [afuC] + Pars_1169 [afuB] + Pars_1168 [afuA] (relation type not given)
* Maltose/Maltodextrin is linked to Pars_1105 [msmX] (relation type not given)
* Galactose oligosaccharide/Cyclomaltodextrin/Maltodextrin is linked to the complex of Pars_1105 [msmX] + Pars_1863 [ganQ] + Pars_1864 [ganP] + Pars_1865 [cycB] (relation type not given)
* L-Valine/L-Leucine/L-Isoleucine is linked to the complex of Pars_0450 [livF]/Pars_1501 [livF]/Pars_1702 [livF] + Pars_0449 [livG]/Pars_1502 [livG]/Pars_1763 [livG] + Pars_0448 [livM]/Pars_1505 [livM]/Pars_1760 [livM] + Pars_0447 [livH]/Pars_1504 [livH]/Pars_1761 [livH] + Pars_0446 [livK] group (Pars_0446 [livK], Pars_1503 [livK], Pars_1701 [livK], Pars_1762 [livK]) (relation type not given)
* Melibiose/Raffinose/Isomaltotriose is linked to Pars_1105 [msmX] (relation type not given)
* Mannitol/D-Sorbitol is linked to Pars_1105 [msmX] (relation type not given)
* Sucrose/Maltose/alpha,alpha-Trehalose is linked to Pars_1105 [msmX] (relation type not given)
* Cellobiose is linked to Pars_1105 [msmX] (relation type not given)
* alpha-1,5-L-Arabinobiose/alpha-1,5-L-Arabinotriose/alpha-1,5-L-Arabinotetraose is linked to Pars_1105 [msmX] (relation type not given)
* Chitobiose is linked to Pars_1105 [msmX] (relation type not given)
* D-Glucose/L-Arabinose is linked to the complex of Pars_2340 [glcU] + Pars_2341 [glcT] + Pars_2342 [glcS] (relation type not given)
* D-Glucose/D-Mannose is linked to Pars_1105 [msmX] (relation type not given)
* Adenosine/Inosine/Uridine is linked to the complex of Pars_1176 [bmpA]/Pars_1590 [bmpA] + Pars_1173 [nupC]/Pars_1593 [nupC] + Pars_1175 [nupA]/Pars_1591 [nupA] + Pars_1174 [nupB]/Pars_1592 [nupB] (relation type not given)
* Cobalt ion is linked to Pars_1292 [cbiM] (relation type not given)
* Nickel is linked to Pars_1292 [cbiM] (relation type not given)

## Genes
* Pars_0645: binding protein, putative [K05772]
* Pars_0644: binding-protein-dependent transport systems inner membrane component [K05773]
* Pars_0643: ABC transporter related protein [K06857; EC 7.3.2.6]
* Pars_1509: conserved hypothetical protein [K15495]
* Pars_1508: tungstate/molybdate transport system permease protein [K15496]
* Pars_1507: carbohydrate ABC transporter ATP-binding protein, CUT1 family [K15497; EC 7.3.2.5, 7.3.2.6]
* Pars_1168: extracellular solute-binding protein, family 1 [K02012]
* Pars_1169: binding-protein-dependent transport systems inner membrane component [K02011]
* Pars_1170: ABC transporter related protein [K02010; EC 7.2.2.7]
* Pars_2140: ABC transporter, periplasmic binding protein, thiB subfamily [K02064]
* Pars_2141: putative thiamine transport system permease protein [K02063]
* Pars_2142: carbohydrate ABC transporter ATP-binding protein, CUT1 family [K02062; EC 7.6.2.15]
* Pars_0149: extracellular solute-binding protein, family 1 [K11069]
* Pars_0976: binding-protein-dependent transport systems inner membrane component [K11070]
* Pars_0975: binding-protein-dependent transport systems inner membrane component [K11071]
* Pars_0974: ABC transporter related protein [K11072; EC 7.6.2.11]
* Pars_1105: carbohydrate ABC transporter ATP-binding protein, CUT1 family [K10112; EC 7.5.2.-]
* Pars_1865: maltooligosaccharide-binding protein [K15770]
* Pars_1864: maltooligosaccharide ABC transporter membrane protein [K15771]
* Pars_1863: carbohydrate ABC transporter membrane protein 2, CUT1 family [K15772]
* Pars_1176: nucleoside-binding protein [K07335]
* Pars_1590: nucleoside-binding protein [K07335]
* Pars_1174: nucleoside ABC transporter membrane protein [K23535]
* Pars_1592: nucleoside ABC transporter membrane protein [K23535]
* Pars_1173: nucleoside ABC transporter membrane protein [K23536]
* Pars_1593: nucleoside ABC transporter membrane protein [K23536]
* Pars_1175: nucleoside ABC transporter ATP-binding protein [K23537]
* Pars_1591: nucleoside ABC transporter ATP-binding protein [K23537]
* Pars_2342: carbohydrate ABC transporter substrate-binding protein, CUT1 family [K10196]
* Pars_2341: carbohydrate ABC transporter membrane protein 1, CUT1 family [K10197]
* Pars_2340: carbohydrate ABC transporter membrane protein 2, CUT1 family [K10198]
* Pars_0442: phosphate ABC transporter substrate-binding protein, PhoT family [K02040]
* Pars_0443: phosphate ABC transporter membrane protein 1, PhoT family [K02037]
* Pars_0444: phosphate ABC transporter membrane protein 2, PhoT family [K02038]
* Pars_0445: phosphate ABC transporter ATP-binding protein, PhoT family [K02036; EC 7.3.2.1]
* Pars_0446: amino acid/amide ABC transporter substrate-binding protein, HAAT family [K01999]
* Pars_1503: amino acid/amide ABC transporter substrate-binding protein, HAAT family [K01999]
* Pars_1701: amino acid/amide ABC transporter substrate-binding protein, HAAT family [K01999]
* Pars_1762: amino acid/amide ABC transporter substrate-binding protein, HAAT family [K01999]
* Pars_0447: amino acid/amide ABC transporter membrane protein 1, HAAT family [K01997]
* Pars_1504: amino acid/amide ABC transporter membrane protein 1, HAAT family [K01997]
* Pars_1761: amino acid/amide ABC transporter membrane protein 1, HAAT family [K01997]
* Pars_0448: amino acid/amide ABC transporter membrane protein 2, HAAT family [K01998]
* Pars_1505: amino acid/amide ABC transporter membrane protein 2, HAAT family [K01998]
* Pars_1760: amino acid/amide ABC transporter membrane protein 2, HAAT family [K01998]
* Pars_0449: amino acid/amide ABC transporter ATP-binding protein 1, HAAT family [K01995]
* Pars_1502: amino acid/amide ABC transporter ATP-binding protein 1, HAAT family [K01995]
* Pars_1763: amino acid/amide ABC transporter ATP-binding protein 1, HAAT family [K01995]
* Pars_0450: amino acid/amide ABC transporter ATP-binding protein 2, HAAT family [K01996]
* Pars_1501: amino acid/amide ABC transporter ATP-binding protein 2, HAAT family [K01996]
* Pars_1702: amino acid/amide ABC transporter ATP-binding protein 2, HAAT family [K01996]
* Pars_1292: cobalamin (vitamin B12) biosynthesis CbiM protein [K02007, K02009]

## Compounds on the reference map, across all species
Orthophosphate; L-Glutamate; D-Glucose; Heme; Manganese; Glycine; Zinc cation; L-Alanine; L-Lysine; L-Aspartate; Glutathione; Sulfate; L-Arginine; L-Glutamine; L-Serine; Copper; L-Ornithine; L-Phenylalanine; Urea; Nitrite; Sucrose; sn-Glycerol 3-phosphate; D-Fructose; Oligopeptide; Dipeptide; Choline; Glycerol; Biotin; D-Ribose; L-Leucine; Putrescine; L-Histidine; myo-Inositol; N-Acetyl-D-glucosamine; L-Proline; L-Amino acid; D-Mannose; Cobalt ion; D-Xylose; L-Valine; Cellobiose; L-Threonine; Maltose; Adenosine; Lactose; Nitrate; Taurine; Riboflavin; L-Arabinose; HCO3-; Nickel; Inosine; Uridine; Spermidine; Thiosulfate; Deoxyguanosine; D-Galacturonate; Lipopolysaccharide; Thiamine; Xylitol; Guanosine; Mannitol; L-Isoleucine; 5-Aminolevulinate; Pectate; Cytidine; Carnitine; L-Cystine; Raffinose; Erythritol; Deoxyuridine; Deoxyadenosine; Betaine; D-Sorbitol; D-Methionine; Phospholipid; Deoxycytidine; Choline sulfate; Cyclomaltodextrin; alpha,alpha-Trehalose; Orthophosphoric monoester; Hydroxyproline; Inositol 1-phosphate; 4-Trimethylammoniobutanoate; 4-Amino-5-hydroxymethyl-2-methylpyrimidine; Sodium cation; Cyanate; D-Allose; Phthalate; Xylobiose; Bacitracin; Chitobiose; Nopaline; D-Rhamnose; Xanthosine; Lipoprotein; Maltotriose; Maltodextrin; Oleandomycin; Isomaltotriose; Digalacturonate; 2-Aminoethylphosphonate; Galactose oligosaccharide; Methyl beta-D-galactoside; (E)-4-(Trimethylammonio)but-2-enoate; Octopine; Ciprofloxacin; Melibiose; Deoxyinosine; Vitamin B12; Fe(III)hydroxamate; Fe(III)dicitrate; Fe-enterobactin; Molybdate; Norfloxacin; Capsular polysaccharide; Lipo-oligosaccharide; Teichoic acid; Hemine; Sparfloxacin; Moxifloxacin; Polymyxin B; Colistin sulfate; Fe2+; Fe3+; Alkanesulfonate; Coelichelin; AI-2; Mannopine; Nickel(2+); N-Formyl-4-amino-5-aminomethyl-2-methylpyrimidine; alpha-1,5-L-Arabinobiose; alpha-1,5-L-Arabinotriose; alpha-1,5-L-Arabinotetraose; Aldotetraouronic acid; Tungstate; D-Galactofuranose; S-Methyl-L-cysteine; Maltotetraose
